Organism: Moraxella bovoculi 237. Proteins placed by automatic annotation (unreviewed entries).

Member: acetyl-CoA C-acyltransferase (EC 2.3.1.16). Genes: fadA (MBO_08646, A0A066UAN5)
  an acyl-CoA + acetyl-CoA = a 3-oxoacyl-CoA + CoA [RHEA:21564]
Member: 3-hydroxyacyl-CoA dehydrogenase (EC 1.1.1.35). Genes: fadB (MBO_08641, A0A066UBK1)
  a (3S)-3-hydroxyacyl-CoA + NAD(+) = a 3-oxoacyl-CoA + NADH + H(+) [RHEA:22432]

Pathway: fatty acid beta-oxidation (lipid metabolism) in Moraxella bovoculi 237.
